A KEGG organism pathway
Organism: Peptacetobacter hiranonis (Prokaryotes > Bacteria > Clostridia > Peptacetobacter)
Derived from the reference map by orthology, which does not show that the pathway is active here.

Interactions and regulation (reference wiring, genes placed by orthology)
iscS_1/iscS_2 activates sseB.
iscS_1/iscS_2 activates KGNDJEFE_01658 [tusA].
ynjE_1/ynjE_2/ynjE_3 is linked to iscS_1/iscS_2 (relation type not given).
iscS_1/iscS_2 activates thiI.

Genes
iscS_1 (KGNDJEFE_01512): Cysteine desulfurase IscS [K04487; EC 2.8.1.7]
iscS_2 (KGNDJEFE_02057): Cysteine desulfurase IscS [K04487; EC 2.8.1.7]
sseB (KGNDJEFE_01418): Putative thiosulfate sulfurtransferase SseB [K01011; EC 2.8.1.1, 2.8.1.2]
KGNDJEFE_01658: hypothetical protein [K04085; EC 2.8.1.-]
mnmA (KGNDJEFE_01510): tRNA-specific 2-thiouridylase MnmA [K00566; EC 2.8.1.13]
moaA (KGNDJEFE_01405): GTP 3',8-cyclase [K03639; EC 4.1.99.22]
ynjE_1 (KGNDJEFE_00354): Thiosulfate sulfurtransferase YnjE [K21028; EC 2.8.1.11]
ynjE_2 (KGNDJEFE_01013): Thiosulfate sulfurtransferase YnjE [K21028; EC 2.8.1.11]
ynjE_3 (KGNDJEFE_01424): Thiosulfate sulfurtransferase YnjE [K21028; EC 2.8.1.11]
thiI (KGNDJEFE_02056): putative tRNA sulfurtransferase [K03151; EC 2.8.1.4]

This pathway is Sulfur relay system - Peptacetobacter hiranonis.
KEGG pathway phx04122
Class: Genetic Information Processing > Folding, sorting and degradation

Ubiquitin and ubiquitin-like proteins (Ubls) are signalling messengers that control many cellular functions, such as cell proliferation, apoptosis, and DNA repair. It is suggested that Ub-protein modification evolved from prokaryotic sulfurtransfer systems. Molybdenum cofactor (Moco) and thiamin are sulfur-containing cofactors whose biosynthesis includes a key sulfur transfer step that uses unique sulfur carrier proteins, MoaD and ThiS. Ubiquitin, MoaD, and ThiS are all structurally related proteins whose C-termini are activated through adenylation by homologous E1-like enzymes. s2T biosynthesis may share similar chemistry with Moco and thiamin synthesis. In Saccharomyces cerevisiae, Urm1 and Uba4 function as part of a ubl protein conjugation system, though they have sequence homology to bacterial sulfur-transfer enzymes and the ability to function in sulfur transfer.
